A KEGG organism pathway
Organism: Acinetobacter pseudolwoffii XMC5X702 (Prokaryotes > Bacteria > other Gammaproteobacteria > Moraxellales)
The steps and any description are KEGG's general ones. This genome's genes are matched to them by orthology.
Only part of this genome's gene assignments is listed here.

Reactions:
- GTP => 2,5-Diamino-6-(5-phospho-D-ribosylamino)pyrimidin-4(3H)-one. GTP + 4 H2O <=> Formate + 2,5-Diamino-6-(5-phospho-D-ribosylamino)pyrimidin-4(3H)-one + 2 Orthophosphate (R00425, EC 3.5.4.25). Catalysed by GTP cyclohydrolase II: ribA (LDO52_01840); 3,4-dihydroxy 2-butanone 4-phosphate synthase / GTP cyclohydrolase II: ribB (LDO52_00480).
- D-Ribulose 5-phosphate => L-3,4-Dihydroxybutan-2-one 4-phosphate. D-Ribulose 5-phosphate <=> L-3,4-Dihydroxybutan-2-one 4-phosphate + Formate (R07281, EC 4.1.99.12). Catalysed by 3,4-dihydroxy 2-butanone 4-phosphate synthase / GTP cyclohydrolase II: ribB.

This pathway is Riboflavin metabolism - Acinetobacter pseudolwoffii XMC5X702.
KEGG pathway apse00740
Class: Metabolism > Metabolism of cofactors and vitamins
